Pentose phosphate pathway in Micromonospora carbonacea

Class: Carbohydrate degradation. Proteins placed by automatic annotation (unreviewed entries).

Sub-pathway: D-glyceraldehyde 3-phosphate and beta-D-fructose 6-phosphate from D-ribose 5-phosphate and D-xylulose 5-phosphate (non-oxidative stage)
Step 2 of 3: transaldolase (EC 2.2.1.2). Genes: tal (GA0070563_104307, A0A1C4X8Q5)
  D-sedoheptulose 7-phosphate + D-glyceraldehyde 3-phosphate = D-erythrose 4-phosphate + beta-D-fructose 6-phosphate [RHEA:17053]

Sub-pathway: D-ribulose 5-phosphate from D-glucose 6-phosphate (oxidative stage)
Step 1 of 3: glucose-6-phosphate dehydrogenase (NADP(+)) (EC 1.1.1.49); glucose-6-phosphate dehydrogenase [NAD(P)(+)] (EC 1.1.1.363). Genes: zwf (GA0070563_104309, A0A1C4X8G6)
  D-glucose 6-phosphate + NADP(+) = 6-phospho-D-glucono-1,5-lactone + NADPH + H(+) [RHEA:15841]
Step 2 of 3: 6-phosphogluconolactonase (EC 3.1.1.31). Genes: pgl (GA0070563_104311, A0A1C4X8X7)
  6-phospho-D-glucono-1,5-lactone + H2O = 6-phospho-D-gluconate + H(+) [RHEA:12556]
Step 3 of 3: phosphogluconate dehydrogenase (NADP(+)-dependent, decarboxylating) (EC 1.1.1.44). Genes: GA0070563_10571 (A0A1C4XQ26)
  6-phospho-D-gluconate + NADP(+) = D-ribulose 5-phosphate + CO2 + NADPH [RHEA:10116]
